Pathway: O-Antigen repeat unit biosynthesis - Cronobacter dublinensis
KEGG pathway cdm00542
Organism: Cronobacter dublinensis (Prokaryotes > Bacteria > Enterobacteria > Cronobacter)
The steps and any description are KEGG's general ones. This genome's genes are matched to them by orthology.
Class: Metabolism > Glycan biosynthesis and metabolism

Genes
- AFK67_01240: UDP-phosphate N-acetylglucosaminyl 1-phosphate transferase [K02851; EC 2.7.8.33, 2.7.8.35]
